Polypeptide chain elongation in Aliiroseovarius pelagivivens

Class: Protein biosynthesis. Proteins placed by automatic annotation (unreviewed entries).

Other members. Genes: efp (ALP8811_02013, A0A2R8ALS7)
